One subsystem of 1945581.3 (emmamglass/ProbioticsAndWomensHealth), a genome-scale metabolic model of Chryseobacterium mucoviscidosis: 43 reactions.
The model file names no subsystems; reactions are grouped by the subsystem or pathway that their identifiers have in BiGG, VMH, KEGG or MetaCyc, so a group may be only a fragment of its pathway.

reaction | equation | compartment | EC | gene rule | PMID
Light_rxn_2 | 3 Phosphate [extracellular] + 14 H+ [extracellular] + 3 ADP [cytosol] <=> 3 H2O [cytosol] + 3 ATP [cytosol] + 11 H+ [cytosol] | several | - | - | -
Light_rxn_1 | 2 NADPH [cytosol] + O2 [cytosol] + 14 H+ [cytosol] => 2 H2O [extracellular] + 2 NADP [cytosol] + 12 H+ [extracellular] | several | - | - | -
Mannose-6-phosphate transport via phosphate antiport (periplasm) | D-mannose-6-phosphate [extracellular] + 2 Phosphate [extracellular] <=> 2 Phosphate [cytosol] + D-mannose-6-phosphate [cytosol] | several | - | - | -
MAN6P transport in/out via proton symport | D-mannose-6-phosphate [extracellular] + H+ [extracellular] <=> H+ [cytosol] + D-mannose-6-phosphate [cytosol] | several | - | - | -
sulfate transport exchange via proton symport | Sulfite [extracellular] + H+ [extracellular] <=> H+ [cytosol] + Sulfite [cytosol] | several | - | - | -
Tetrathionate Reductase | Tetrathionate [extracellular] + methymenaquinol 7 [extracellular] <=> methylmenaquinone 7 [cytosol] + 2 H2S2O3 [cytosol] | several | - | - | -
Sulfite Reductase (methylmenaquinone) | Sulfite [extracellular] + 3 methymenaquinol 7 [extracellular] <=> 3 H2O [cytosol] + H2S [cytosol] + 3 methylmenaquinone 7 [cytosol] | several | - | - | -
D-fructose transport via PEP:Pyr PTS (periplasm) | D-Fructose [extracellular] + Phosphoenolpyruvate [cytosol] => Pyruvate [cytosol] + D-fructose-1-phosphate [cytosol] | several | - | - | -
rxn43341_c | Oxaloacetate [extracellular] + H+ [extracellular] + 2 Na+ [extracellular] <=> CO2 [cytosol] + Pyruvate [cytosol] + 2 Na+ [cytosol] | several | 7.2.4.2 | - | -
deoxyadenosine transport via diffusion (extracellular to periplasm) | Deoxyadenosine [extracellular] <=> Deoxyadenosine [cytosol] | several | - | - | -
tryptophan uptake | L-Tryptophan [extracellular] <=> L-Tryptophan [cytosol] | several | - | - | -
Mg2+-Importing Atpase | Mg [extracellular] + H2O [extracellular] + ATP [cytosol] => ADP [cytosol] + Phosphate [cytosol] + H+ [cytosol] + Mg [cytosol] | several | 3.6.3.2, 7.2.2.m | - | -
Cotransport of L-methionine and H+ | 2 L-Methionine [extracellular] + 2 H+ [extracellular] <=> 2 L-Methionine [cytosol] + 2 H+ [cytosol] | several | - | - | -
Trans-Rxnbwi-115362.Ce.Maizeexp.Val_Val | L-Valine [extracellular] <=> L-Valine [cytosol] | several | - | - | -
TRANS-RXN-227.cm | Citrulline [extracellular] <=> Citrulline [cytosol] | several | - | - | -
Riboflavin permease | Riboflavin [extracellular] <=> Riboflavin [cytosol] | several | - | - | -
Pyridoxine active transporter | H2O [cytosol] + ATP [cytosol] + Pyridoxol [extracellular] => ADP [cytosol] + Phosphate [cytosol] + H+ [cytosol] + Pyridoxol [cytosol] | several | - | - | -
Rxnbwi-115367.Ce | Co2+ [extracellular] + H2O [extracellular] + ATP [cytosol] <=> ADP [cytosol] + Phosphate [cytosol] + H+ [cytosol] + Co2+ [cytosol] | several | - | - | -
Folate Transport (Plasma Membrane) | Folate [extracellular] <=> Folate [cytosol] | several | - | - | -
L-proline transport via diffusion (extracellular to periplasm) | L-Proline [extracellular] <=> L-Proline [cytosol] | several | - | - | -
L-tyrosine transport via diffusion (extracellular to periplasm) | L-Tyrosine [extracellular] <=> L-Tyrosine [cytosol] | several | - | - | -
Chloride/Proton Antiport | 2 Cl- [extracellular] + H+ [extracellular] <=> H+ [cytosol] + 2 Cl- [cytosol] | several | - | - | -
Biotin ABC transporter | BIOT [extracellular] + H2O [extracellular] + ATP [cytosol] => ADP [cytosol] + Phosphate [cytosol] + H+ [cytosol] + BIOT [cytosol] | several | - | - | -
JM_Cre_733 | Oxaloacetate [extracellular] + H+ [extracellular] + Citrate [extracellular] <=> Oxaloacetate [cytosol] + H+ [cytosol] + Citrate [cytosol] | several | - | - | -
Trans-Rxnavi-26433.Ce.Brachyexp.2-Deoxyribose_2-Deoxyribose | Thyminose [extracellular] <=> Thyminose [cytosol] | several | - | - | -
calcium efflux  via ABC system | Ca2+ [extracellular] + H2O [extracellular] + ATP [cytosol] <=> ADP [cytosol] + Phosphate [cytosol] + Ca2+ [cytosol] + H+ [cytosol] | several | 3.6.3.-, 3.6.3.8, 7.2.2.h | - | -
Cotransport of L-leucine and H+ | 2 H+ [extracellular] + 2 L-Leucine [extracellular] <=> 2 H+ [cytosol] + 2 L-Leucine [cytosol] | several | - | - | -
Thiamine Transport Via Abc System | Thiamin [extracellular] + H2O [extracellular] + ATP [cytosol] => ADP [cytosol] + Phosphate [cytosol] + H+ [cytosol] + Thiamin [cytosol] | several | 7.6.2.p | - | -
Abc-Type Manganese Permease Complex | Mn2+ [extracellular] + H2O [extracellular] + ATP [cytosol] <=> Mn2+ [cytosol] + ADP [cytosol] + Phosphate [cytosol] + H+ [cytosol] | several | 3.6.3.35, 3.A.1.15.-, 7.2.2.c | - | -
Cotransport of L-phenylalanine and H+ | 2 L-Phenylalanine [extracellular] + 2 H+ [extracellular] <=> 2 L-Phenylalanine [cytosol] + 2 H+ [cytosol] | several | - | - | -
Trans-Rxnbwi-115637.Ce.Maizeexp.Thr_Thr | H+ [extracellular] + L-Threonine [extracellular] <=> H+ [cytosol] + L-Threonine [cytosol] | several | - | - | -
Atp Phosphohydrolase (Polar-Amino-Acid-Importing) | L-Lysine [extracellular] + H2O [extracellular] + ATP [cytosol] => ADP [cytosol] + Phosphate [cytosol] + L-Lysine [cytosol] + H+ [cytosol] | several | 3.6.3.21 | - | -
Cotransport of L-histidine and H+ | 2 H+ [extracellular] + 2 L-Histidine [extracellular] <=> 2 H+ [cytosol] + 2 L-Histidine [cytosol] | several | - | - | -
Asparagine/Na+ symporter | L-Asparagine [extracellular] + Na+ [extracellular] <=> L-Asparagine [cytosol] + Na+ [cytosol] | several | - | - | -
Nonpolar-Amino-Acid-Transporting Atpase | L-Isoleucine [extracellular] + H2O [extracellular] + ATP [cytosol] => ADP [cytosol] + Phosphate [cytosol] + H+ [cytosol] + L-Isoleucine [cytosol] | several | 3.6.3.22 | - | -
Glucose dehydrogenase (ubiquinone-8 as acceptor) (periplasm) | Ubiquinone-8 [extracellular] + H2O [extracellular] + D-Glucose [extracellular] => Ubiquinol-8 [cytosol] + H+ [cytosol] + GLCN [cytosol] | several | - | - | -
sodium independent glutamine/arginine exchange | L-Arginine [extracellular] + L-Glutamine [extracellular] <=> L-Arginine [cytosol] + L-Glutamine [cytosol] | several | - | - | -
aspartate-glutamate peroxisomal shuttle | L-Glutamate [extracellular] + L-Aspartate [extracellular] <=> L-Glutamate [cytosol] + L-Aspartate [cytosol] | several | - | - | -
Cotransport of L-glycine and H+ | 2 Glycine [extracellular] + 2 H+ [extracellular] <=> 2 Glycine [cytosol] + 2 H+ [cytosol] | several | - | - | -
NADH dehydrogenase (ubiquinone-8 & 3.5 protons) | 10 NADH [cytosol] + 45 H+ [extracellular] + 10 Ubiquinone-8 [extracellular] <=> 10 NAD [cytosol] + 35 H+ [cytosol] + 10 Ubiquinol-8 [cytosol] | several | - | - | -
Cotransport of L-serine and H+ | 2 L-Serine [extracellular] + 2 H+ [extracellular] <=> 2 L-Serine [cytosol] + 2 H+ [cytosol] | several | - | - | -
Cotransport of L-cysteine and H+ | 2 H+ [extracellular] + 2 L-Cysteine [extracellular] <=> 2 H+ [cytosol] + 2 L-Cysteine [cytosol] | several | - | - | -
Cotransport of L-alanine and H+ | 2 L-Alanine [extracellular] + 2 H+ [extracellular] <=> 2 L-Alanine [cytosol] + 2 H+ [cytosol] | several | - | - | -

Subsystem: Transport